16bestgem Fragilariopsis cylindrus: fatty acid elongation -- saturated
Organism: Fragilariopsis cylindrus
5 reactions and 21 genes.

- a (3R)-3-hydroxyacyl-[acyl-carrier protein] => a trans-2-enoyl-[acyl-carrier protein] + H2O in the cytosol. (3R)-3-hydroxyacyl-[acyl-carrier protein] hydro-lyase (trans-2-enoyl-[acyl-carrier protein]-forming), encoded by FRACYDRAFT_232938.
- a trans-2-enoyl-[acyl-carrier protein] + NADH + H+ => a 2,3,4-saturated fatty acyl-[acp] + NAD+ in the cytosol. 2,3,4-saturated-fatty-acid-[acp] reductase, encoded by (FRACYDRAFT_173527) or (FRACYDRAFT_232542) or (FRACYDRAFT_180818) or (FRACYDRAFT_271586) or (FRACYDRAFT_186602) or (FRACYDRAFT_267984 and FRACYDRAFT_248431).
- a 2,3,4-saturated fatty acyl-[acp] + a malonyl-[acp] + H+ => a 3-oxoacyl-[acp] + CO2 + a soluble [acyl-carrier protein] in the cytosol. 3-oxoacyl-[acyl-carrier protein] synthase, encoded by (FRACYDRAFT_228745) or (FRACYDRAFT_271240) or (FRACYDRAFT_171253) or (FRACYDRAFT_260660) or (FRACYDRAFT_291592) or (FRACYDRAFT_185617).
- a 3-oxoacyl-[acp] + NADPH + H+ => a (3R)-3-hydroxyacyl-[acyl-carrier protein] + NADP+ in the cytosol. (3R)-3-Hydroxyacyl-[acyl-carrier-protein]:NADP+ oxidoreductase, encoded by (FRACYDRAFT_200536 and FRACYDRAFT_209709 and FRACYDRAFT_156363) or (FRACYDRAFT_208648) or (FRACYDRAFT_188091) or (FRACYDRAFT_223820) or (FRACYDRAFT_243934).
- NADPH + a trans-2-enoyl-[acyl-carrier protein] + H+ => a 2,3,4-saturated fatty acyl-[acp] + NADP+ in the cytosol. 2,3,4-saturated fatty acyl-[acp] dehydrogenase, encoded by (FRACYDRAFT_173527) or (FRACYDRAFT_232542).

Genes: FRACYDRAFT_232938, FRACYDRAFT_200536, FRACYDRAFT_209709, FRACYDRAFT_156363, FRACYDRAFT_208648, FRACYDRAFT_188091, FRACYDRAFT_223820, FRACYDRAFT_243934, FRACYDRAFT_228745, FRACYDRAFT_271240, FRACYDRAFT_171253, FRACYDRAFT_260660, FRACYDRAFT_291592, FRACYDRAFT_185617, FRACYDRAFT_173527, FRACYDRAFT_232542, FRACYDRAFT_180818, FRACYDRAFT_271586, FRACYDRAFT_186602, FRACYDRAFT_267984, FRACYDRAFT_248431